Thiamine metabolism in unclassified Bacteroides (metagenomic species pangenome msp_0799)
Subsystem of Gut microbiome atlas model msp_0799, a genome-scale metabolic model of unclassified Bacteroides (metagenomic species pangenome msp_0799). It holds 9 reactions.
The model file names no subsystems; reactions are grouped by the subsystem or pathway that their identifiers have in BiGG, VMH, KEGG or MetaCyc, so a group may be only a fragment of its pathway.

- ATP + Toxopyrimidine -> ADP + 4-Amino-5-phosphomethyl-2-methylpyrimidine in the cytosol. ATP:4-amino-5-hydroxymethyl-2-methylpyrimidine 5-phosphotransferase (EC 2.7.1.49), no gene assigned.
- ATP + 4-Amino-5-phosphomethyl-2-methylpyrimidine <-> ADP + 4-Amino-2-methyl-5-diphosphomethylpyrimidine in the cytosol. ATP:4-amino-2-methyl-5-phosphomethylpyrimidine phosphotransferase (EC 2.7.4.7), no gene assigned.
- H+ + 4-Methyl-5--2-phosphoethyl-thiazole + 4-Amino-2-methyl-5-diphosphomethylpyrimidine <-> PPi + Thiamine phosphate in the cytosol. 2-Methyl-4-amino-5-hydroxymethylpyrimidine-diphosphate:4-methyl-5- (EC 2.5.1.3), no gene assigned.
- ATP + Thiamine phosphate <-> ADP + TPP in the cytosol. ATP:thiamin-phosphate phosphotransferase (EC 2.7.4.16), no gene assigned.
- H2O + TPP -> Phosphate + H+ + Thiamine phosphate in the cytosol. Thiamin diphosphate phosphohydrolase (EC 3.6.1.15), no gene assigned.
- H2O + Thiamine phosphate -> Phosphate + H+ + Thiamin in the cytosol. thiamin phosphatase, extracellular (EC 3.1.3.-, 3.1.3.2), no gene assigned.
- ATP + Thiamin -> AMP + TPP in the cytosol. ATP:thiamin pyrophosphotransferase (EC 2.7.6.2), no gene assigned.
- ATP + TPP <-> ADP + Thiamin triphosphate in the cytosol. ATP:thiamin pyrophosphotransferase (EC 2.7.4.15, 2.7.6.2), no gene assigned.
- Pyruvate + H+ + Glyceraldehyde3-phosphate -> CO2 + 1-deoxy-D-xylulose5-phosphate in the cytosol. 1-Deoxy-D-xylulose-5-phosphate pyruvate-lyase (carboxylating) (EC 2.2.1.7), no gene assigned.